Carbohydrate-active enzymes of one genome, by CAZy family (locus or protein name [GenBank protein]).
Glycoside Hydrolases (GH) in 5 proteins; GlycosylTransferases (GT) in 12 proteins; Carbohydrate Esterases (CE) in 1 proteins; Carbohydrate-Binding Modules (CBM) in 2 proteins

GH32 (1): CJ229_004430 [WOS96961.1]
GH73 (1): CJ229_006540 [WOS95748.1]
GHnc (3): CJ229_003180 [WOS96761.1]; CJ229_004620 [WOS95392.1]; CJ229_008380 [WOS96088.1]
GT2 (2): CJ229_008680 [WOS96143.1]; CJ229_003055 (PgaC) [WOS96739.1]
GT4 (4): CJ229_005105 (fragment) [WOS95481.1]; CJ229_002020 (BshA) [WOS96544.1]; CJ229_005130 [WOS95486.1]; CJ229_005110 (fragment) [WOS95482.1]
GT26 (1): CJ229_008625 [WOS96133.1]
GT28 (1): CJ229_002165 [WOS96570.1]
GT51 (2): CJ229_002855 [WOS96699.1]; CJ229_002055 [WOS96551.1]
GT119 (2): CJ229_004585 [WOS95386.1]; CJ229_000105 [WOS96178.1]
CE4 (1): CJ229_003065 (IcaB) [WOS96741.1]
CBM50 (1): CJ229_001905 [WOS96522.1]
CBM50+CBM50+CBM50 (1): CJ229_007785 [WOS95978.1]

The entry described above is Nosocomiicoccus massiliensis UMB0959.